Organism: Setaria viridis
Source: MapMan bin assignment (PLAZA 5.0)

Component cpSRP43 (1):
- LOC117836662 (probable signal recognition particle 43 kDa protein, chloroplastic)

Component cpSRP54 (2):
- LOC117863767 (signal recognition particle subunit SRP54, chloroplastic)
- LOC117863768 (signal recognition particle subunit SRP54, chloroplastic)

MapMan bin: Protein translocation > chloroplast > thylakoid membrane SRP insertion system > SRP43-SRP54 transit complex
Identifier: 23.1.7.3
Parent bin: Protein translocation > chloroplast > thylakoid membrane SRP insertion system
Child terms with annotated genes: Protein translocation > chloroplast > thylakoid membrane SRP insertion system > SRP43-SRP54 transit complex > component cpSRP43 (1); Protein translocation > chloroplast > thylakoid membrane SRP insertion system > SRP43-SRP54 transit complex > component cpSRP54 (2)
